A KEGG organism pathway
Organism: Paenibacillus durus (Prokaryotes > Bacteria > Bacilli > Paenibacillus)
Genes are placed on KEGG's reference pathway by orthology. The organism may not use every step.

## Genes
  PDUR_17160: endonuclease III [K10773; EC 3.2.2.-, 4.2.99.18]
  PDUR_18700: uracil-DNA glycosylase [K03648; EC 3.2.2.27]
  PDUR_03205: adenine glycosylase [K03575; EC 3.2.2.31]
  PDUR_00555: 3-methyladenine DNA glycosylase [K03652; EC 3.2.2.21]
  PDUR_09915: 5-hydroxymethyluracil DNA glycosylase [K10563; EC 3.2.2.23, 4.2.99.18]
  PDUR_15690: formamidopyrimidine-DNA glycosylase [K10563; EC 3.2.2.23, 4.2.99.18]
  PDUR_01370: hypothetical protein [K01247; EC 3.2.2.21]
  PDUR_20250: DNA-3-methyladenine glycosylase [K01246; EC 3.2.2.20]
  PDUR_05900: DNA glycosylase [K03649; EC 3.2.2.28]
  PDUR_13175: exodeoxyribonuclease III [K01142; EC 3.1.11.2]
  PDUR_07250: deoxyribonuclease IV [K01151; EC 3.1.21.2]
  PDUR_15685: endonuclease IV [K01151; EC 3.1.21.2]
  PDUR_09910: DNA polymerase I [K02335; EC 2.7.7.7]
  PDUR_20600: single-stranded DNA exonuclease [K07462; EC 3.1.-.-]
  PDUR_24740: NAD-dependent DNA ligase LigA [K01972; EC 6.5.1.2]

This pathway is Base excision repair - Paenibacillus durus.
KEGG pathway pdu03410
Class: Genetic Information Processing > Replication and repair
